MapMan bin: Nutrient uptake > nitrogen assimilation > nitrate uptake system > nitrate transceptor (NRT1.1)
Species: Lotus japonicus
Database: MapMan bin assignment (MapMan store resource 543)
Identifier: 25.1.2.1
Parent bin: Nutrient uptake > nitrogen assimilation > nitrate uptake system

Genes assigned to this bin (4):
- lotjagi2g1v0424800
- lotjagi2g1v0425100
- lotjagi2g1v0431000
- lotjagi4g1v0207100
